Pathway: Sulfur relay system - Bipolaris sorokiniana
KEGG pathway bsc04122
Organism: Bipolaris sorokiniana (Eukaryotes > Fungi > Ascomycetes > Dothideomycetes)
Projected from a reference pathway through KEGG orthologs, so not all of it need apply to this organism.
Class: Genetic Information Processing > Folding, sorting and degradation

Interactions and regulation (reference wiring, genes placed by orthology)
Key: -> activation, -| inhibition, => induced expression, =| repressed expression, --- binding, -+- dissociation, ..> indirect effect, -/- lost interaction, ... state change.
COCSADRAFT_41616 [iscS] -> COCSADRAFT_35677 [TST]
COCSADRAFT_35677 [TST] -> COCSADRAFT_100535 [MOCS3]
COCSADRAFT_79173 [CTU1] -> COCSADRAFT_170827 [CTU2]
COCSADRAFT_41616 [iscS] -> COCSADRAFT_100535 [MOCS3]
COCSADRAFT_153929 [URM1] -> COCSADRAFT_100535 [MOCS3]; COCSADRAFT_21458 [AHP1]
COCSADRAFT_35773 [MOCS2B] --- COCSADRAFT_100535 [MOCS3]; COCSADRAFT_32150 [MOCS2A]

Genes
COCSADRAFT_41616: hypothetical protein [K04487; EC 2.8.1.7]
COCSADRAFT_35677: hypothetical protein [K01011; EC 2.8.1.1, 2.8.1.2]
COCSADRAFT_153929: hypothetical protein [K12161]
COCSADRAFT_100535: hypothetical protein [K11996; EC 2.7.7.80, 2.8.1.11]
COCSADRAFT_79173: hypothetical protein [K14168; EC 2.7.7.-]
COCSADRAFT_170827: hypothetical protein [K14169]
COCSADRAFT_21458: hypothetical protein [K14171; EC 1.11.1.24]
COCSADRAFT_32150: hypothetical protein [K21232]
COCSADRAFT_35773: hypothetical protein [K03635; EC 2.8.1.12]
COCSADRAFT_137559: hypothetical protein [K03639; EC 4.1.99.22]
